Taurine and hypotaurine metabolism - Thermus scotoductus
KEGG pathway tsc00430
Organism: Thermus scotoductus (Prokaryotes > Bacteria > Deinococcota > Thermus)
Genes are placed on KEGG's reference pathway by orthology. The organism may not use every step.
Class: Metabolism > Metabolism of other amino acids

## Reactions
  2-Oxoglutarate + Taurine => L-Glutamate + Sulfoacetaldehyde. Taurine + 2-Oxoglutarate <=> Sulfoacetaldehyde + L-Glutamate (R01684, EC 2.6.1.55). Catalysed by taurine---2-oxoglutarate transaminase: TSC_c12930.
  Taurine => 5-L-Glutamyl-taurine. (5-L-Glutamyl)-peptide + Taurine <=> Peptide + 5-L-Glutamyl-taurine (R01687, EC 2.3.2.2). Catalysed by gamma-glutamyltranspeptidase / glutathione hydrolase: TSC_c12020.
  L-Alanine <=> Pyruvate. L-Alanine + NAD+ + H2O <=> Pyruvate + Ammonia + NADH + H+ (R00396, EC 1.4.1.1). Catalysed by alanine dehydrogenase: ald1 (TSC_c22560), ald2 (TSC_c23050).
